Organism: Sphingomonas alpina. Proteins placed by automatic annotation (unreviewed entries).

Sub-pathway: L-kynurenine from L-tryptophan
Step 1 of 2: tryptophan 2,3-dioxygenase (EC 1.13.11.11). Genes: kynA (H3Z74_17250, A0A7H0LFM7)
  L-tryptophan + O2 = N-formyl-L-kynurenine [RHEA:24536]

Pathway: L-tryptophan degradation via kynurenine pathway (amino-acid degradation) in Sphingomonas alpina.
